XMP biosynthesis via salvage pathway in Acetobacter oeni

Class: Purine metabolism. Proteins placed by automatic annotation (unreviewed entries).

Sub-pathway: XMP from xanthine
Step 1 of 1: xanthine phosphoribosyltransferase (EC 2.4.2.22); hypoxanthine phosphoribosyltransferase (EC 2.4.2.8). Genes: gpt (AOE01nite_05870, A0A511XHD4)
  XMP + diphosphate = xanthine + 5-phospho-alpha-D-ribose 1-diphosphate [RHEA:10800]
  IMP + diphosphate = hypoxanthine + 5-phospho-alpha-D-ribose 1-diphosphate [RHEA:17973]
  GMP + diphosphate = guanine + 5-phospho-alpha-D-ribose 1-diphosphate [RHEA:25424]
